AMP biosynthesis via de novo pathway in Protopolystoma xenopodis

Class: Purine metabolism. Proteins placed by automatic annotation (unreviewed entries).

Sub-pathway: AMP from IMP
Step 1 of 2: adenylosuccinate synthase (EC 6.3.4.4). Genes: PXEA_LOCUS6123 (A0A448WIR5)
  IMP + L-aspartate + GTP = N(6)-(1,2-dicarboxyethyl)-AMP + GDP + phosphate + 2 H(+) [RHEA:15753]
